Pathway: Valine, leucine and isoleucine degradation - Porphyromonas gingivalis TDC60
KEGG pathway pgt00280
Organism: Porphyromonas gingivalis TDC60 (Prokaryotes > Bacteria > Bacteroidota > Porphyromonas)
Projected from a reference pathway through KEGG orthologs, so not all of it need apply to this organism.
Class: Metabolism > Amino acid metabolism

## Propanoyl-CoA metabolism, propanoyl-CoA => succinyl-CoA (module M00741, partly present)
1) Propanoyl-CoA => (S)-Methylmalonyl-CoA. Reaction R01859. No gene is listed for this step.
2) (S)-Methylmalonyl-CoA <=> (R)-Methylmalonyl-CoA. (R)-Methylmalonyl-CoA <=> (S)-Methylmalonyl-CoA (R02765, EC 5.1.99.1). Catalysed by methylmalonyl-CoA/ethylmalonyl-CoA epimerase: PGTDC60_0686.
3) (R)-Methylmalonyl-CoA <=> Succinyl-CoA (R00833, EC 5.4.99.2). Catalysed by methylmalonyl-CoA mutase: mutB (PGTDC60_0641), mutA (PGTDC60_0642).

## Further reactions
L-Leucine <=> 4-Methyl-2-oxopentanoate. L-Leucine + 2-Oxoglutarate <=> 4-Methyl-2-oxopentanoate + L-Glutamate (R01090, EC 2.6.1.42). Catalysed by branched-chain amino acid aminotransferase: ilvE (PGTDC60_2190).
Enzyme N6-(dihydrolipoyl)lysine => Enzyme N6-(lipoyl)lysine. Enzyme N6-(dihydrolipoyl)lysine + NAD+ <=> Enzyme N6-(lipoyl)lysine + NADH + H+ (R07618, EC 1.8.1.4). Catalysed by dihydrolipoyl dehydrogenase: pdhD (PGTDC60_1921).
(S)-2-Methylbutanoyl-CoA => 2-Methylbut-2-enoyl-CoA. (S)-2-Methylbutanoyl-CoA + Acceptor <=> 2-Methylbut-2-enoyl-CoA + Reduced acceptor (R03172, EC 1.3.8.1). Catalysed by butyryl-CoA dehydrogenase: acdA (PGTDC60_1132).
2-Methylpropanoyl-CoA => 2-Methylprop-2-enoyl-CoA. 2-Methylpropanoyl-CoA + Acceptor <=> 2-Methylprop-2-enoyl-CoA + Reduced acceptor (R02661, EC 1.3.8.1). Catalysed by butyryl-CoA dehydrogenase: acdA.
L-Valine <=> 3-Methyl-2-oxobutanoic acid. L-Valine + 2-Oxoglutarate <=> 3-Methyl-2-oxobutanoic acid + L-Glutamate (R01214, EC 2.6.1.42). Catalysed by branched-chain amino acid aminotransferase: ilvE.
L-Isoleucine <=> (S)-3-Methyl-2-oxopentanoic acid. L-Isoleucine + 2-Oxoglutarate <=> (S)-3-Methyl-2-oxopentanoic acid + L-Glutamate (R02199, EC 2.6.1.42). Catalysed by branched-chain amino acid aminotransferase: ilvE.
